One subsystem of EMBL GEMs Flavobacterium antarcticum DSM 19726, a genome-scale metabolic model of Flavobacterium antarcticum DSM 19726: 6 reactions and 5 genes.
The model file names no subsystems; reactions are grouped by the subsystem or pathway that their identifiers have in BiGG, VMH, KEGG or MetaCyc, so a group may be only a fragment of its pathway.

- ATP + Deamino-NAD+ + L-Glutamine + H2O => AMP + L-Glutamate + H+ + NAD+ + Diphosphate in the cytosol. Nicotinate-mononucleotide adenylyltransferase (EC 6.3.5.1), encoded by WP_022826732.1 or WP_022828578.1.
- H2O + NMN => Phosphate + N Ribosylnicotinamide C11H15N2O5 in the cytosol. Nicotinamide ribonucleotide phosphohydrolase (EC 3.1.3.5), encoded by WP_022828223.1 or WP_026718487.1.
- Phosphate + N Ribosylnicotinamide C11H15N2O5 <=> H+ + Nicotinamide + Alpha-D-Ribose 1-phosphate in the cytosol. Purine nucleoside phosphorylase (EC 2.4.2.1), encoded by WP_026718526.1.
- H+ + Nicotinate + Alpha-D-Ribose 1-phosphate => Phosphate + Nicotinate D-ribonucleoside in the cytosol. Nucleotide phosphatase (EC 2.4.2.1), encoded by WP_026718526.1.
- ATP + Nicotinate D-ribonucleoside => ADP + H+ + Nicotinate D-ribonucleotide in the cytosol. Nicotinate D-ribonucleotide synthase (ATP) (EC 2.7.1.173), no gene assigned.
- H2O + Nicotinate D-ribonucleotide => Phosphate + Nicotinate D-ribonucleoside in the cytosol. 5'-nucleotidase (EC 3.1.3.5), encoded by WP_022828223.1 or WP_026718487.1.

Subsystem: NAD Metabolism